# Virion - Hepatitis viruses - Betta splendens (Siamese fighting fish)
KEGG pathway bspl03272
Organism: Betta splendens (Siamese fighting fish) (Eukaryotes > Animals > Fishes > other Teleostei)
Derived from the reference map by orthology, which does not show that the pathway is active here.
Class: Genetic Information Processing > Information processing in viruses

[Genes]
fap (114846714): prolyl endopeptidase FAP isoform X2 [K01278; EC 3.4.14.5]
114851201: dipeptidyl peptidase 4-like [K01278; EC 3.4.14.5]
egfra (114844700): epidermal growth factor receptor [K04361; EC 2.7.10.1]
114853312: melanoma receptor tyrosine-protein kinase-like [K04361; EC 2.7.10.1]
cldn12 (114843348): claudin-12 [K06087]
cldn15la (114844213): claudin 15-like a [K06087]
cldn7a (114844556): claudin-7-A [K06087]
cldn1 (114844873): claudin-1 [K06087]
cldn18 (114844900): claudin-18 [K06087]
114845384: claudin-10-like [K06087]
114846986: putative claudin-24 [K06087]
114847292: claudin-10-like [K06087]
cldn10c (114847302): claudin-10 [K06087]
cldn10l2 (114847381): claudin-10 [K06087]
114847660: claudin-14-like [K06087]
cldn11a (114848306): claudin-11a [K06087]
cldn10d (114848315): claudin-10 [K06087]
cldn23l (114848856): claudin-23 [K06087]
114848898: claudin-20 [K06087]
114850018: claudin-20-like [K06087]
cldn15a (114850391): claudin-15a [K06087]
cldn10e (114850804): claudin-10 [K06087]
114851341: putative claudin-24 [K06087]
cldn11b (114852925): claudin-11b [K06087]
cldn34a (114853032): claudin-34 [K06087]
114853731: putative claudin-24 [K06087]
114854462: claudin-1-like isoform X1 [K06087]
114854765: claudin-18-like isoform X1 [K06087]
114854998: claudin-9-like [K06087]
cldn19 (114855865): claudin-19 isoform X1 [K06087]
cldni (114860093): claudin i [K06087]
cldnk (114860584): claudin k [K06087]
cldn5a (114861654): claudin 5a [K06087]
cldn26 (114862324): putative claudin-24 [K06087]
cldn35 (114866224): claudin-4 [K06087]
cldn23.1 (114866424): claudin 23a [K06087]
cldn5b (114866470): claudin-5b [K06087]
114866516: claudin-10-like [K06087]
114867976: uncharacterized protein LOC114867976 [K06087]
114868030: claudin-4-like [K06087]
114868038: claudin-19-like [K06087]
cldnf (114868046): claudin f [K06087]
114868047: claudin-4-like [K06087]
114868048: claudin-4-like [K06087]
cldne (114868049): claudin e [K06087]
cldna (114868050): claudin a [K06087]
114868590: claudin-8-like [K06087]
cldn8.2 (114868644): claudin-8 [K06087]
114868736: claudin-17-like [K06087]
cldn2 (114869017): claudin-2 [K06087]
114869244: claudin-15-like [K06087]
114869424: claudin-4-like [K06087]
cldn29 (114869428): claudin-4 [K06087]
114869430: claudin-like protein ZF-A89 [K06087]
114869431: claudin-4-like [K06087]
114869432: claudin-4-like [K06087]
114869433: claudin-4-like [K06087]
114869434: claudin-4-like [K06087]
114869435: claudin-4-like [K06087]
114869436: claudin-4-like [K06087]
114869437: claudin-4-like [K06087]
114869438: claudin-like protein ZF-A89 [K06087]
114869880: claudin-4-like [K06087]
114869882: claudin-4-like [K06087]
114869887: claudin-7-B-like [K06087]
marveld2b (114845951): occludin [K06088]
si:ch73-61d6.3 (114854229): occludin [K06088]
oclna (114866950): occludin [K06088]
hspg2 (114859263): basement membrane-specific heparan sulfate proteoglycan core protein isoform X1 [K06255]
cd9a (114857806): CD9 molecule a isoform X1 [K06460]
114860282: CD9 antigen-like isoform X1 [K06460]
114863294: CD9 antigen-like [K06460]
114845998: CD63 antigen-like [K06497]
cd63 (114858610): CD63 antigen [K06497]
cd81a (114852328): CD81 molecule a [K06508]
114857605: CD81 antigen-like isoform X1 [K06508]
lamp1b (114846761): lysosome-associated membrane glycoprotein 1b [K06528]
lamp1a (114851898): lysosome-associated membrane glycoprotein 1a [K06528]
lamp2 (114863887): lysosome-associated membrane glycoprotein 2 isoform X1 [K06528]
epcam (114870597): epithelial cell adhesion molecule [K06737]
tsg101a (114857292): tumor susceptibility 101a [K12183]
chmp4ba (114855998): charged multivesicular body protein 4b [K12194]
114857718: charged multivesicular body protein 4b-like [K12194]
114858940: charged multivesicular body protein 4b [K12194]
vps4b (114844267): vacuolar protein sorting-associated protein 4B isoform X1 [K12196]
114853258: vacuolar protein sorting-associated protein 4B-like [K12196]
vps4a (114857124): vacuolar protein sorting-associated protein 4A isoform X1 [K12196]
chmp1a (114857716): charged multivesicular body protein 1a [K12197]
114864478: charged multivesicular body protein 1b-like isoform X1 [K12197]
chmp1b (114870061): charged multivesicular body protein 1b [K12197]
pdcd6ip (114865507): programmed cell death 6-interacting protein isoform X1 [K12200]
ldlrb (114859075): low-density lipoprotein receptor [K12473]
ldlra (114860155): low-density lipoprotein receptor [K12473]
scarb1 (114866951): scavenger receptor class B member 1 isoform X1 [K13885]
114848607: hepatic sodium/bile acid cotransporter-like [K14341]
slc10a1 (114849297): hepatic sodium/bile acid cotransporter [K14341]
121201990: hepatic sodium/bile acid cotransporter-like [K14341]
chmp7 (114861758): charged multivesicular body protein 7 isoform X1 [K15053]
ist1 (114851957): vacuolar protein sorting-associated protein IST1 [K19476]
